A KEGG organism pathway
Organism: Nitrosomonas communis (Prokaryotes > Bacteria > Betaproteobacteria > Nitrosomonas)
Genes are placed on KEGG's reference pathway by orthology. The organism may not use every step.

[Reaction sequence 1]
(1) alpha-D-Glucose => alpha-D-Glucose 6-phosphate. ATP + alpha-D-Glucose <=> ADP + alpha-D-Glucose 6-phosphate (R01786, EC 2.7.1.2). Catalysed by glucokinase: AAW31_00730.
(2) alpha-D-Glucose 6-phosphate <=> D-Fructose 6-phosphate (R13199, EC 5.3.1.9). Catalysed by glucose-6-phosphate isomerase: pgi (AAW31_09425).
(3) D-Fructose 6-phosphate => D-Fructose 1,6-bisphosphate. ATP + D-Fructose 6-phosphate <=> ADP + D-Fructose 1,6-bisphosphate (R00756, EC 2.7.1.11). Catalysed by ATP-dependent phosphofructokinase / diphosphate-dependent phosphofructokinase: AAW31_07680.
(4) D-Fructose 1,6-bisphosphate <=> Glycerone phosphate + D-Glyceraldehyde 3-phosphate (R01068, EC 4.1.2.13). Catalysed by fructose-bisphosphate aldolase, class II: AAW31_06745, AAW31_12030; fructose-bisphosphate aldolase, class I: AAW31_12290.
(5) Glycerone phosphate <=> D-Glyceraldehyde 3-phosphate. D-Glyceraldehyde 3-phosphate <=> Glycerone phosphate (R01015, EC 5.3.1.1). Catalysed by triosephosphate isomerase (TIM): AAW31_03900.
(6) D-Glyceraldehyde 3-phosphate <=> 3-Phospho-D-glyceroyl phosphate. D-Glyceraldehyde 3-phosphate + Orthophosphate + NAD+ <=> 3-Phospho-D-glyceroyl phosphate + NADH + H+ (R01061, EC 1.2.1.12). Catalysed by glyceraldehyde 3-phosphate dehydrogenase (phosphorylating): AAW31_12045.
(7) 3-Phospho-D-glyceroyl phosphate <=> 3-Phospho-D-glycerate. ATP + 3-Phospho-D-glycerate <=> ADP + 3-Phospho-D-glyceroyl phosphate (R01512, EC 2.7.2.3). Catalysed by phosphoglycerate kinase: AAW31_12040.
(8) 3-Phospho-D-glycerate <=> 2-Phospho-D-glycerate. 2-Phospho-D-glycerate <=> 3-Phospho-D-glycerate (R01518, EC 5.4.2.11). Catalysed by 2,3-bisphosphoglycerate-dependent phosphoglycerate mutase: gpmA (AAW31_07520), gpmA (AAW31_08010).
(9) 2-Phospho-D-glycerate <=> Phosphoenolpyruvate. 2-Phospho-D-glycerate <=> Phosphoenolpyruvate + H2O (R00658, EC 4.2.1.11). Catalysed by enolase 1/2/3: eno (AAW31_02750).
(10) Phosphoenolpyruvate => Pyruvate. ATP + Pyruvate <=> ADP + Phosphoenolpyruvate (R00200, EC 2.7.1.40). Catalysed by pyruvate kinase: AAW31_12035.

[Reaction sequence 2]
(1) Pyruvate + Thiamin diphosphate => 2-(alpha-Hydroxyethyl)thiamine diphosphate. Pyruvate + Thiamin diphosphate <=> 2-(alpha-Hydroxyethyl)thiamine diphosphate + CO2 (R00014, EC 1.2.4.1). Catalysed by pyruvate dehydrogenase E1 component: aceE (AAW31_15025).
(2) 2-(alpha-Hydroxyethyl)thiamine diphosphate + Enzyme N6-(lipoyl)lysine <=> [Dihydrolipoyllysine-residue acetyltransferase] S-acetyldihydrolipoyllysine + Thiamin diphosphate (R03270, EC 1.2.4.1). Catalysed by pyruvate dehydrogenase E1 component: aceE.
(3) [Dihydrolipoyllysine-residue acetyltransferase] S-acetyldihydrolipoyllysine <=> Acetyl-CoA + Enzyme N6-(dihydrolipoyl)lysine. Acetyl-CoA + Enzyme N6-(dihydrolipoyl)lysine <=> CoA + [Dihydrolipoyllysine-residue acetyltransferase] S-acetyldihydrolipoyllysine (R02569, EC 2.3.1.12). Catalysed by pyruvate dehydrogenase E2 component (dihydrolipoyllysine-residue acetyltransferase): AAW31_15020.
- Alternative to steps 1-3: Pyruvate => Acetyl-CoA. Pyruvate + CoA + NAD+ <=> Acetyl-CoA + CO2 + NADH + H+ (R00209, EC 1.2.1.104). Catalysed by pyruvate dehydrogenase E1 component: aceE; dihydrolipoyl dehydrogenase: AAW31_03535, AAW31_14310, AAW31_15560; pyruvate dehydrogenase E2 component (dihydrolipoyllysine-residue acetyltransferase): AAW31_15020.
(4) Enzyme N6-(dihydrolipoyl)lysine <=> Enzyme N6-(lipoyl)lysine. Enzyme N6-(dihydrolipoyl)lysine + NAD+ <=> Enzyme N6-(lipoyl)lysine + NADH + H+ (R07618, EC 1.8.1.4). Catalysed by dihydrolipoyl dehydrogenase: AAW31_03535, AAW31_14310, AAW31_15560.

[Further reactions]
- beta-D-Glucose => beta-D-Glucose 6-phosphate. ATP + beta-D-Glucose <=> ADP + beta-D-Glucose 6-phosphate (R01600, EC 2.7.1.2). Catalysed by glucokinase: AAW31_00730.
- alpha-D-Glucose 6-phosphate <=> beta-D-Glucose 6-phosphate (R02739, EC 5.1.3.15, 5.3.1.9). Catalysed by glucose-6-phosphate 1-epimerase: AAW31_13695; glucose-6-phosphate isomerase: pgi.
- alpha-D-Glucose 6-phosphate <=> beta-D-Fructose 6-phosphate (R02740, EC 5.3.1.9). Catalysed by glucose-6-phosphate isomerase: pgi.
- D-Fructose 6-phosphate <=> D-Fructose 1,6-bisphosphate. Diphosphate + D-Fructose 6-phosphate <=> Orthophosphate + D-Fructose 1,6-bisphosphate (R00764, EC 2.7.1.90). Catalysed by ATP-dependent phosphofructokinase / diphosphate-dependent phosphofructokinase: AAW31_07680.
- Pyruvate <=> Phosphoenolpyruvate. ATP + Pyruvate + H2O <=> AMP + Phosphoenolpyruvate + Orthophosphate (R00199, EC 2.7.9.2). Catalysed by pyruvate, water dikinase: AAW31_15130.
- Acetate => Acetyl-CoA. ATP + Acetate + CoA <=> AMP + Diphosphate + Acetyl-CoA (R00235, EC 6.2.1.1). Catalysed by acetyl-CoA synthetase: AAW31_15755.
- (S)-Lactate <=> Pyruvate. (S)-Lactate + NAD+ <=> Pyruvate + NADH + H+ (R00703, EC 1.1.1.27). Catalysed by L-lactate dehydrogenase: AAW31_06870.
- Ethanol <=> Acetaldehyde. Ethanol + NADP+ <=> Acetaldehyde + NADPH + H+ (R00746, EC 1.1.1.2). Catalysed by alcohol/geraniol dehydrogenase (NADP+): AAW31_08575.
- Ethanol <=> Acetaldehyde. Ethanol + NAD+ <=> Acetaldehyde + NADH + H+ (R00754, EC 1.1.1.1). Catalysed by S-(hydroxymethyl)glutathione dehydrogenase / alcohol dehydrogenase: AAW31_04245, AAW31_13545.
- D-Glucose 1-phosphate <=> alpha-D-Glucose 6-phosphate (R00959, EC 5.4.2.2). Catalysed by phosphoglucomutase: AAW31_09420.

The pathway described above: Glycolysis / Gluconeogenesis - Nitrosomonas communis
KEGG pathway nco00010
Class: Metabolism > Carbohydrate metabolism

[Modules complete in this genome]
- Glycolysis, core module involving three-carbon compounds (M00002)
- Glycolysis (Embden-Meyerhof pathway), glucose => pyruvate (M00001)
- Pyruvate oxidation, pyruvate => acetyl-CoA (M00307)
